MapMan bin: Protein biosynthesis > ribosome biogenesis > large ribosomal subunit (LSU) > LSU processome > 60S ribosomal subunit cytoplasmic maturation > maturation factor (NSA2)
Species: Glycine max
Database: MapMan bin assignment (MapMan store resource 533)
Identifier: 17.1.2.2.3.3
Parent bin: Protein biosynthesis > ribosome biogenesis > large ribosomal subunit (LSU) > LSU processome > 60S ribosomal subunit cytoplasmic maturation

Genes assigned to this bin (3):
- LOC100782398 (ribosome biogenesis protein NSA2 homolog)
- LOC100801671 (ribosome biogenesis protein NSA2 homolog)
- LOC100812311 (ribosome biogenesis protein NSA2 homolog)
